# Solute transport > primary active transport > V-type ATPase complex > membrane V0 subcomplex

Organism: Spirodela polyrhiza
Source: MapMan bin assignment (MapMan store resource 545)

Solute transport > primary active transport > V-type ATPase complex > membrane V0 subcomplex > subunit a (4):
- spipo0g0173900
- spipo1g0105500
- spipo1g0105600
- spipo6g0067000

Solute transport > primary active transport > V-type ATPase complex > membrane V0 subcomplex > subunit c (5):
spipo7g0043000, spipo4g0114700, spipo9g0041800, spipo2g0032700, spipo13g0009800

Solute transport > primary active transport > V-type ATPase complex > membrane V0 subcomplex > subunit d (1):
- spipo0g0045700

Solute transport > primary active transport > V-type ATPase complex > membrane V0 subcomplex > subunit e (1):
spipo11g0053800

Identifier: 24.1.1.1
Parent bin: Solute transport > primary active transport > V-type ATPase complex
Child terms with annotated genes: Solute transport > primary active transport > V-type ATPase complex > membrane V0 subcomplex > subunit a (4); Solute transport > primary active transport > V-type ATPase complex > membrane V0 subcomplex > subunit c (5); Solute transport > primary active transport > V-type ATPase complex > membrane V0 subcomplex > subunit d (1); Solute transport > primary active transport > V-type ATPase complex > membrane V0 subcomplex > subunit e (1)
